Protein biosynthesis > organelle machinery > plastidial ribosome > small ribosomal subunit proteome > component psRPS8
Zostera marina, MapMan bin assignment (PLAZA 5.0)

Identifier: 17.7.2.2.8
Parent bin: Protein biosynthesis > organelle machinery > plastidial ribosome > small ribosomal subunit proteome

Genes assigned to this bin (2):
- Zosma70g00030
- Zosma935g00020
